RNA biosynthesis > RNA polymerase II-dependent transcription > transcription co-activation > SAGA complex > SPT recruitment module
Marchantia polymorpha, MapMan bin assignment (PLAZA 5.0)

Identifier: 15.3.4.3.3
Parent bin: RNA biosynthesis > RNA polymerase II-dependent transcription > transcription co-activation > SAGA complex
Child terms with annotated genes: RNA biosynthesis > RNA polymerase II-dependent transcription > transcription co-activation > SAGA complex > SPT recruitment module > assembly platform component TRA1 (1); RNA biosynthesis > RNA polymerase II-dependent transcription > transcription co-activation > SAGA complex > SPT recruitment module > component ADA1 (1); RNA biosynthesis > RNA polymerase II-dependent transcription > transcription co-activation > SAGA complex > SPT recruitment module > component SPT20/ADA5 (1); RNA biosynthesis > RNA polymerase II-dependent transcription > transcription co-activation > SAGA complex > SPT recruitment module > component HAF/TAF1 (2); RNA biosynthesis > RNA polymerase II-dependent transcription > transcription co-activation > SAGA complex > SPT recruitment module > component SPT3/TAF13 (2)

RNA biosynthesis > RNA polymerase II-dependent transcription > transcription co-activation > SAGA complex > SPT recruitment module > assembly platform component TRA1 (1):
- Mapoly0010s0094

RNA biosynthesis > RNA polymerase II-dependent transcription > transcription co-activation > SAGA complex > SPT recruitment module > component ADA1 (1):
- Mapoly0086s0009

RNA biosynthesis > RNA polymerase II-dependent transcription > transcription co-activation > SAGA complex > SPT recruitment module > component SPT20/ADA5 (1):
Mapoly0055s0059

RNA biosynthesis > RNA polymerase II-dependent transcription > transcription co-activation > SAGA complex > SPT recruitment module > component HAF/TAF1 (2):
- Mapoly0010s0177
- Mapoly0048s0004

RNA biosynthesis > RNA polymerase II-dependent transcription > transcription co-activation > SAGA complex > SPT recruitment module > component SPT3/TAF13 (2):
Mapoly0033s0143, Mapoly0066s0092
